Organism: Allobosea lupini. Proteins placed by automatic annotation (unreviewed entries).

Sub-pathway: 3,4-dihydroxybenzoate from 3-dehydroquinate
Step 2 of 2: 3-dehydroshikimate dehydratase (EC 4.2.1.118). Genes: SAMN04515666_10749 (A0A1H7VEC9)
  3-dehydroshikimate = 3,4-dihydroxybenzoate + H2O [RHEA:24848]

Pathway: 3,4-dihydroxybenzoate biosynthesis (aromatic compound metabolism) in Allobosea lupini.
